L-cysteine biosynthesis in [Haemophilus] ducreyi 35000HP

Class: Amino-acid biosynthesis. Proteins placed by automatic annotation (unreviewed entries).

Sub-pathway: L-cysteine from L-serine
Step 1 of 2: serine O-acetyltransferase (EC 2.3.1.30). Genes: cysE (HD_0659, Q7VNA1)
  L-serine + acetyl-CoA = O-acetyl-L-serine + CoA [RHEA:24560]
Step 2 of 2: cysteine synthase (EC 2.5.1.47). Genes: cysK (HD_0896, Q7VMS3)
  O-acetyl-L-serine + hydrogen sulfide = L-cysteine + acetate [RHEA:14829]
